# Ribosome - Mucilaginibacter cryoferens
KEGG pathway muf03010
Organism: Mucilaginibacter cryoferens (Prokaryotes > Bacteria > Bacteroidota > Mucilaginibacter)
Projected from a reference pathway through KEGG orthologs, so not all of it need apply to this organism.
Only part of this genome's gene assignments is listed here.
Class: Genetic Information Processing > Translation

## Genes
  rplK (HDF20_07240): large subunit ribosomal protein L11 [K02867]
  rplN (HDF20_06420): large subunit ribosomal protein L14 [K02874]
  rplP (HDF20_06405): large subunit ribosomal protein L16 [K02878]
  rplR (HDF20_06450): large subunit ribosomal protein L18 [K02881]
  rpmB (HDF20_26455): large subunit ribosomal protein L28 [K02902]
  rpmG (HDF20_26460): large subunit ribosomal protein L33 [K02913]
  rpmJ (HDF20_06485): large subunit ribosomal protein L36 [K02919]
  rpsA (HDF20_23270): small subunit ribosomal protein S1 [K02945]
  rpsL (HDF20_22850): small subunit ribosomal protein S12 [K02950]
  rpsN (HDF20_06435): small subunit ribosomal protein S14 [K02954]
  rpsS (HDF20_06390): small subunit ribosomal protein S19 [K02965]
  rpsB (HDF20_28770): small subunit ribosomal protein S2 [K02967]
  rpsG (HDF20_22845): small subunit ribosomal protein S7 [K02992]
  rpsH (HDF20_06440): small subunit ribosomal protein S8 [K02994]
  rpsI (HDF20_28775): small subunit ribosomal protein S9 [K02996]
